beta-Lactam resistance - Staphylococcus debuckii
KEGG pathway sdb01501
Organism: Staphylococcus debuckii (Prokaryotes > Bacteria > Bacilli > Staphylococcus)
Derived from the reference map by orthology, which does not show that the pathway is active here.
Class: Human Diseases > Drug resistance: antimicrobial

Interactions and regulation (reference wiring, genes placed by orthology):
* Key: -> activation, -| inhibition, => induced expression, =| repressed expression, --- binding, -+- dissociation, ..> indirect effect, -/- lost interaction, ... state change.
* beta-Lactam antibiotics -| CNQ82_05800 [pbpA]; CNQ82_07260 [mrcA]; CNQ82_07705 [pbp3]; CNQ82_12540 [abcA]
* beta-Lactam antibiotics -> CNQ82_04705 [oppA] group (CNQ82_04705 [oppA], CNQ82_06505 [oppA], CNQ82_04685 [oppB], CNQ82_06485 [oppB], CNQ82_04690 [oppC], CNQ82_06490 [oppC], CNQ82_04695 [oppD], CNQ82_06495 [oppD], CNQ82_04700 [oppF], CNQ82_06500 [oppF]) (indirect effect)

Genes:
* CNQ82_04705: peptide ABC transporter substrate-binding protein [K15580]
* CNQ82_06505: peptide ABC transporter substrate-binding protein [K15580]
* CNQ82_04685: ABC transporter permease [K15581]
* CNQ82_06485: ABC transporter permease [K15581]
* CNQ82_04690: ABC transporter permease [K15582]
* CNQ82_06490: ABC transporter permease [K15582]
* CNQ82_04695: ABC transporter ATP-binding protein [K15583]
* CNQ82_06495: ABC transporter ATP-binding protein [K15583]
* CNQ82_04700: ABC transporter ATP-binding protein [K10823]
* CNQ82_06500: ATP-binding cassette domain-containing protein [K10823]
* CNQ82_12540: ABC transporter ATP-binding protein [K18104; EC 7.6.2.2]
* CNQ82_05800: penicillin-binding protein [K12552; EC 3.4.-.-]
* CNQ82_07705: penicillin-binding protein 2 [K12553; EC 3.4.-.-]
* CNQ82_07260: penicillin-binding protein [K05366; EC 2.4.99.28, 3.4.16.4]
